Organism: Methylotenera mobilis JLW8. Proteins placed by automatic annotation (unreviewed entries).

Sub-pathway: L-tryptophan from chorismate
Step 1 of 5: anthranilate synthase (EC 4.1.3.27). Genes: trpE (Mmol_2237, C6WT77)
  chorismate + L-glutamine = anthranilate + pyruvate + L-glutamate + H(+) [RHEA:21732]
Step 2 of 5: anthranilate phosphoribosyltransferase (EC 2.4.2.18). Genes: trpD (Mmol_2173, C6WT13)
  N-(5-phospho-beta-D-ribosyl)anthranilate + diphosphate = 5-phospho-alpha-D-ribose 1-diphosphate + anthranilate [RHEA:11768]
Step 3 of 5: phosphoribosylanthranilate isomerase (EC 5.3.1.24). Genes: trpF (Mmol_0979, C6WVD9)
  N-(5-phospho-beta-D-ribosyl)anthranilate = 1-(2-carboxyphenylamino)-1-deoxy-D-ribulose 5-phosphate [RHEA:21540]
Step 4 of 5: indole-3-glycerol-phosphate synthase (EC 4.1.1.48). Genes: trpC (Mmol_2175, C6WT15)
  1-(2-carboxyphenylamino)-1-deoxy-D-ribulose 5-phosphate + H(+) = (1S,2R)-1-C-(indol-3-yl)glycerol 3-phosphate + CO2 + H2O [RHEA:23476]
Step 5 of 5: tryptophan synthase (EC 4.2.1.20). Genes: trpB (Mmol_0980, C6WVE0), trpA (Mmol_0981, C6WVE1)
  (1S,2R)-1-C-(indol-3-yl)glycerol 3-phosphate + L-serine = D-glyceraldehyde 3-phosphate + L-tryptophan + H2O [RHEA:10532]

Pathway: L-tryptophan biosynthesis (amino-acid biosynthesis) in Methylotenera mobilis JLW8.
